Organism: Labedella endophytica. Proteins placed by automatic annotation (unreviewed entries).

Member: beta-ketoacyl-[acyl-carrier-protein] synthase III (EC 2.3.1.180). Genes: fabH (ELQ94_04380, A0A3S0XZS3)
  malonyl-[ACP] + acetyl-CoA + H(+) = 3-oxobutanoyl-[ACP] + CO2 + CoA [RHEA:12080]
Member: beta-ketoacyl-[acyl-carrier-protein] synthase I (EC 2.3.1.41); beta-ketoacyl-[acyl-carrier-protein] synthase II (EC 2.3.1.179). Genes: ELQ94_04390 (A0A3S0VG04)
  a fatty acyl-[ACP] + malonyl-[ACP] + H(+) = a 3-oxoacyl-[ACP] + holo-[ACP] + CO2 [RHEA:22836]
  (9Z)-hexadecenoyl-[ACP] + malonyl-[ACP] + H(+) = 3-oxo-(11Z)-octadecenoyl-[ACP] + holo-[ACP] + CO2 [RHEA:55040]
Other members. Genes: acpP (ELQ94_04385, A0A3S0WY03)

Pathway: fatty acid biosynthesis (lipid metabolism) in Labedella endophytica.
